MapMan bin: Phytohormone action > auxin
Species: Ananas comosus
Database: MapMan bin assignment (PLAZA 5.0)
Identifier: 11.2
Parent bin: Phytohormone action
Child terms with annotated genes: Phytohormone action > auxin > biosynthesis (14); Phytohormone action > auxin > perception and signal transduction (32); Phytohormone action > auxin > conjugation and degradation (5); Phytohormone action > auxin > transport (22)

Phytohormone action > auxin > biosynthesis (14):
Aco010742, LOC109721192, LOC109710276, LOC109715011, Aco005574, Aco014634, Aco004234, Aco002404, Aco002405, Aco025325, LOC109717157, LOC109720089, Aco027902, Aco006912

Phytohormone action > auxin > perception and signal transduction (32):
- Aco001836
- Aco005230
- Aco005634
- Aco006907
- Aco009797
- Aco011286
- Aco011464
- Aco011534
- Aco012234
- Aco013181
- Aco015175
- Aco017824
- Aco018978
- Aco021760
- Aco022098
- Aco024729
- Aco025704
- Aco030721
- LOC109703565 (auxin-responsive protein IAA10-like)
- LOC109706636 (auxin-responsive protein IAA33)
- LOC109711652 (transport inhibitor response 1-like protein)
- LOC109712436 (auxin-induced protein 22D-like)
- LOC109712459 (protein TRANSPORT INHIBITOR RESPONSE 1-like)
- LOC109716520 (auxin-responsive protein IAA17-like)
- LOC109721370 (auxin-responsive protein IAA30-like)
- LOC109721546 (auxin-induced protein 22D-like)
- LOC109722058 (auxin-responsive protein IAA6-like)
- LOC109722968 (transport inhibitor response 1-like protein Os04g0395600)
- LOC109723462 (auxin-responsive protein IAA25-like)
- LOC109725535 (protein TPR3)
- LOC109727420 (auxin-responsive protein IAA20-like)
- LOC109728750 (auxin-induced protein 22D-like)

Phytohormone action > auxin > conjugation and degradation (5):
LOC109708385, LOC109706864, LOC109712463, LOC109707483, LOC109708627

Phytohormone action > auxin > transport (22):
LOC109709518, LOC109705825, Aco012663, Aco026216, Aco005710, LOC109710455, LOC109720213, Aco011923, Aco024262, Aco024698, LOC109717375, LOC109727669, LOC109718822, Aco013144, Aco007145, Aco011298, LOC109720275, LOC109718422, Aco002898, Aco004588, Aco000734, Aco017386
